Glycine and Serine Metabolism in Ectothiorhodosinus mongolicus M9
Subsystem of EMBL GEMs Ectothiorhodosinus mongolicus M9, a genome-scale metabolic model of Ectothiorhodosinus mongolicus M9. It holds 7 reactions and 6 genes.
The model file names no subsystems; reactions are grouped by the subsystem or pathway that their identifiers have in BiGG, VMH, KEGG or MetaCyc, so a group may be only a fragment of its pathway.

1. Glycerate kinase, EC 2.7.1.31
   ATP + (R)-Glycerate -> D-Glycerate 2-phosphate + ADP + H+  (cytosol)
   Genes: WP_076756069.1

2. Phosphoglycerate dehydrogenase, EC 1.1.1.95
   3-Phospho-D-glycerate + NAD+ -> 3-Phosphohydroxypyruvate + H+ + NADH  (cytosol)
   Genes: WP_076753892.1

3. Phosphoserine transaminase, EC 2.6.1.52
   3-Phosphohydroxypyruvate + L-Glutamate -> 2-Oxoglutarate + O-Phospho-L-serine  (cytosol)
   Genes: WP_076753890.1

4. Phosphoserine phosphatase (L-serine), EC 3.1.3.3
   H2O + O-Phospho-L-serine -> Phosphate + L-Serine  (cytosol)
   Genes: WP_076755966.1

5. Glycine hydroxymethyltransferase, reversible, EC 2.1.2.1
   L-Serine + 5,6,7,8-Tetrahydrofolate <-> Glycine + H2O + 5,10-Methylenetetrahydrofolate  (cytosol)
   Genes: WP_076756111.1

6. Glycine C-acetyltransferase, EC 2.3.1.37
   Acetyl-CoA + Glycine <-> L-2-Amino-3-oxobutanoate + CoA  (cytosol)

7. L-serine deaminase, EC 4.3.1.19
   L-Serine -> Ammonium + Pyruvate  (cytosol)
   Genes: WP_076754841.1